A KEGG organism pathway
Organism: Aeromonas hydrophila MX16A (Prokaryotes > Bacteria > other Gammaproteobacteria > Aeromonas)
Genes are placed on KEGG's reference pathway by orthology. The organism may not use every step.

Reaction sequence 1
1) L-Glutamate => 4-Aminobutanoate. L-Glutamate <=> 4-Aminobutanoate + CO2 (R00261, EC 4.1.1.15). Catalysed by glutamate decarboxylase: BOQ57_18110.
2) 4-Aminobutanoate <=> Succinate semialdehyde. 4-Aminobutanoate + 2-Oxoglutarate <=> Succinate semialdehyde + L-Glutamate (R01648, EC 2.6.1.19). Catalysed by 4-aminobutyrate aminotransferase / (S)-3-amino-2-methylpropionate transaminase / 5-aminovalerate transaminase: BOQ57_15380.
3) Succinate semialdehyde => Succinate. Succinate semialdehyde + NAD+ + H2O <=> Succinate + NADH + H+ (R00713, EC 1.2.1.16). Catalysed by succinate-semialdehyde dehydrogenase / glutarate-semialdehyde dehydrogenase: gabD (BOQ57_15375). Alternatively: Succinate semialdehyde + NADP+ + H2O <=> Succinate + NADPH + H+ (R00714, EC 1.2.1.16, 1.2.1.79). Catalysed by succinate-semialdehyde dehydrogenase / glutarate-semialdehyde dehydrogenase: gabD.

Further reactions
* L-Glutamate <=> Ammonia + 2-Oxoglutarate. L-Glutamate + NAD+ + H2O <=> 2-Oxoglutarate + Ammonia + NADH + H+ (R00243, EC 1.4.1.2). Catalysed by glutamate dehydrogenase: BOQ57_10825.
* L-Glutamate <=> Ammonia + 2-Oxoglutarate. L-Glutamate + NADP+ + H2O <=> 2-Oxoglutarate + Ammonia + NADPH + H+ (R00248, EC 1.4.1.13, 1.4.1.4). Catalysed by glutamate dehydrogenase (NADP+): BOQ57_07890; glutamate synthase (NADPH) large chain: BOQ57_13900; glutamate synthase (NADPH) small chain: BOQ57_13905.
* L-Glutamine + 2-Oxoglutarate => L-Glutamate. 2 L-Glutamate + NADP+ <=> L-Glutamine + 2-Oxoglutarate + NADPH + H+ (R00114, EC 1.4.1.13). Catalysed by glutamate synthase (NADPH) large chain: BOQ57_13900; glutamate synthase (NADPH) small chain: BOQ57_13905.
* L-Glutamate => L-Glutamine. ATP + L-Glutamate + Ammonia <=> ADP + Orthophosphate + L-Glutamine (R00253, EC 6.3.1.2). Catalysed by glutamine synthetase: BOQ57_01275, BOQ57_21575.
* L-Glutamine => Ammonia + L-Glutamate. L-Glutamine + H2O <=> L-Glutamate + Ammonia (R00256, EC 3.5.1.2, 6.3.5.5). Catalysed by glutaminase: BOQ57_17865; carbamoyl-phosphate synthase large subunit: BOQ57_14000; carbamoyl-phosphate synthase small subunit: BOQ57_14005.
* L-Glutamine => Carbamoyl phosphate. 2 ATP + L-Glutamine + HCO3- + H2O <=> 2 ADP + Orthophosphate + L-Glutamate + Carbamoyl phosphate (R00575, EC 6.3.5.5). Catalysed by carbamoyl-phosphate synthase large subunit: BOQ57_14000; carbamoyl-phosphate synthase small subunit: BOQ57_14005.
* L-Glutamine => D-Glucosamine 6-phosphate. L-Glutamine + D-Fructose 6-phosphate <=> L-Glutamate + D-Glucosamine 6-phosphate (R00768, EC 2.6.1.16). Catalysed by glutamine---fructose-6-phosphate transaminase (isomerizing): BOQ57_00175.
* L-Glutamine => 5-Phosphoribosylamine. 5-Phosphoribosylamine + Diphosphate + L-Glutamate <=> L-Glutamine + 5-Phospho-alpha-D-ribose 1-diphosphate + H2O (R01072, EC 2.4.2.14). Catalysed by amidophosphoribosyltransferase: BOQ57_09190.
* (S)-1-Pyrroline-5-carboxylate <=> L-Glutamate. (S)-1-Pyrroline-5-carboxylate + NAD+ + 2 H2O <=> L-Glutamate + NADH + H+ (R00707, EC 1.2.1.88). Catalysed by RHH-type transcriptional regulator, proline utilization regulon repressor / proline dehydrogenase / delta 1-pyrroline-5-carboxylate dehydrogenase: BOQ57_03840.
* (S)-1-Pyrroline-5-carboxylate <=> L-Glutamate. (S)-1-Pyrroline-5-carboxylate + NADP+ + 2 H2O <=> L-Glutamate + NADPH + H+ (R00708, EC 1.2.1.88). Catalysed by RHH-type transcriptional regulator, proline utilization regulon repressor / proline dehydrogenase / delta 1-pyrroline-5-carboxylate dehydrogenase: BOQ57_03840.
* L-Alanine <=> Pyruvate. L-Alanine + 2-Oxoglutarate <=> Pyruvate + L-Glutamate (R00258, EC 2.6.1.2). Catalysed by alanine-synthesizing transaminase: BOQ57_13455.
* Pyruvate => L-Alanine. L-Alanine + NAD+ + H2O <=> Pyruvate + Ammonia + NADH + H+ (R00396, EC 1.4.1.1). Catalysed by alanine dehydrogenase: BOQ57_01125.
* L-Aspartate <=> Oxaloacetate. L-Aspartate + 2-Oxoglutarate <=> Oxaloacetate + L-Glutamate (R00355, EC 2.6.1.1). Catalysed by aspartate aminotransferase: BOQ57_14290.
* L-Aspartate => Oxaloacetate. L-Aspartate + H2O + Oxygen <=> Oxaloacetate + Ammonia + Hydrogen peroxide (R00357, EC 1.4.3.16). Catalysed by L-aspartate oxidase: BOQ57_03925.
* L-Aspartate => L-Asparagine. ATP + L-Aspartate + Ammonia <=> AMP + Diphosphate + L-Asparagine (R00483, EC 6.3.1.1). Catalysed by aspartate--ammonia ligase: BOQ57_21190.
* L-Asparagine => L-Aspartate. L-Asparagine + H2O <=> L-Aspartate + Ammonia (R00485, EC 3.5.1.1). Catalysed by L-asparaginase: BOQ57_17225, BOQ57_19980.
* L-Aspartate => Fumarate. L-Aspartate <=> Fumarate + Ammonia (R00490, EC 4.3.1.1). Catalysed by aspartate ammonia-lyase: BOQ57_04245.
* L-Aspartate <=> L-Asparagine. ATP + L-Aspartate + L-Glutamine + H2O <=> AMP + Diphosphate + L-Asparagine + L-Glutamate (R00578, EC 6.3.5.4). Catalysed by asparagine synthase (glutamine-hydrolysing): asnB (BOQ57_13605).
* L-Aspartate => N6-(1,2-Dicarboxyethyl)-AMP. GTP + IMP + L-Aspartate <=> GDP + Orthophosphate + N6-(1,2-Dicarboxyethyl)-AMP (R01135, EC 6.3.4.4). Catalysed by adenylosuccinate synthase: BOQ57_15945.
* N6-(1,2-Dicarboxyethyl)-AMP => Fumarate. N6-(1,2-Dicarboxyethyl)-AMP <=> Fumarate + AMP (R01083, EC 4.3.2.2). Catalysed by adenylosuccinate lyase: BOQ57_06890.
* L-Aspartate => N-Carbamoyl-L-aspartate. Carbamoyl phosphate + L-Aspartate <=> Orthophosphate + N-Carbamoyl-L-aspartate (R01397, EC 2.1.3.2). Catalysed by aspartate carbamoyltransferase catalytic subunit: BOQ57_21285; aspartate carbamoyltransferase regulatory subunit: BOQ57_21290.
* L-Aspartate => N-(L-Arginino)succinate. ATP + L-Citrulline + L-Aspartate <=> AMP + Diphosphate + N-(L-Arginino)succinate (R01954, EC 6.3.4.5). Catalysed by argininosuccinate synthase: BOQ57_02890.
* N-(L-Arginino)succinate => Fumarate. N-(L-Arginino)succinate <=> Fumarate + L-Arginine (R01086, EC 4.3.2.1). Catalysed by argininosuccinate lyase: BOQ57_02895.

Name of this pathway: Alanine, aspartate and glutamate metabolism - Aeromonas hydrophila MX16A
KEGG pathway aaj00250
Class: Metabolism > Amino acid metabolism

Modules complete in this genome
* GABA (gamma-Aminobutyrate) shunt (M00027)
